EMBL GEMs Mucilaginibacter mallensis MP1X4, a genome-scale metabolic model of Mucilaginibacter mallensis MP1X4: subsystems with one or two reactions
The model file names no subsystems; reactions are grouped by the subsystem or pathway that their identifiers have in BiGG, VMH, KEGG or MetaCyc, so a group may be only a fragment of its pathway.

1. 3 Hydroxyacyl ACPCoA Transacylase
   (R)-3-Hydroxydecanoyl-[acyl-carrier protein] + Coenzyme A <-> Acyl carrier protein + (R)-Hydroxydecanoyl-CoA  (cytosol)
2. 3R  3 Hydroxyacyl CoANADP oxidoreductase, EC 1.1.1.36
   3-Oxodecanoyl-CoA + H+ + Nicotinamide adenine dinucleotide phosphate - reduced <-> Nicotinamide adenine dinucleotide phosphate + (R)-Hydroxydecanoyl-CoA  (cytosol)
   Genes: WP_091379545.1
Subsystem: PHAs Metabolism

1. 4-Aminobutyraldehyde:NAD+ oxidoreductase, EC 1.2.1.3
   4-Aminobutanal + H2O + Nicotinamide adenine dinucleotide phosphate -> 4-Aminobutanoate + 2 H+ + Nicotinamide adenine dinucleotide phosphate - reduced  (cytosol)
   Genes: WP_091370649.1
Subsystem: Urea cycle and metabolism of amino groups

1. Acetolactate decarboxylase, EC 4.1.1.5
   (S)-2-Acetolactate + H+ -> CO2 + R Acetoin  (cytosol)
Subsystem: Carbohydrate Metabolism

1. Acetyl-CoA synthase (propionate), EC 6.2.1.17
   ATP + Coenzyme A + Propionate (n-C3:0) -> AMP + Propanoyl-CoA + Diphosphate  (cytosol)
   Genes: WP_091376781.1
2. Propionyl-CoA carboxylase, EC 6.4.1.3
   ATP + Bicarbonate + Propanoyl-CoA -> ADP + H+ + (S)-Methylmalonyl-CoA + Phosphate  (cytosol)
   Genes: WP_091375476.1
Subsystem: Propanoate metabolism

1. Acylphosphatase (2), EC 3.6.1.7
   Acetyl phosphate + H2O -> Acetate + H+ + Phosphate  (cytosol)
   Genes: WP_091380090.1
Subsystem: Pyruvate Met

1. Deoxycytidine kinase, EC 2.7.1.145, 2.7.1.213, 2.7.1.74
   ATP + Deoxycytidine -> ADP + DCMP + H+  (cytosol)
   Genes: WP_091374159.1
Subsystem: Nucleotides and nucleic acids

1. Adenylate kinase (d form)
   DAMP + DATP <-> 2 DADP  (cytosol)
   Genes: WP_091376886.1
2. Sulfate adenylyltransferase, EC 2.7.7.4
   ATP + H+ + Sulfate -> Adenosine 5'-phosphosulfate + Diphosphate  (cytosol)
   Genes: WP_091371694.1 and WP_091380384.1
Subsystem: Nucleotides

1. 4 amino 5 hydroxymethyl 2 methylpyrimidine synthetase
   5-amino-1-(5-phospho-D-ribosyl)imidazole + H2O -> 4-Amino-5-hydroxymethyl-2-methylpyrimidine + Glycolaldehyde + 0.5 O2 + Phosphate  (cytosol)
   Genes: WP_091373213.1
Subsystem: Coenzymes and prosthetic groups

1. Phosphoribosylaminoimidazole carboxylase, EC 4.1.1.21
   5-amino-1-(5-phospho-D-ribosyl)imidazole + CO2 <-> 5-amino-1-(5-phospho-D-ribosyl)imidazole-4-carboxylate + H+  (cytosol)
   Genes: WP_091375141.1 and WP_091380659.1
Subsystem: IMP Biosynthesis

1. Alcohol dehydrogenase  glycerol  NADP, EC 1.1.1.72
   D-Glyceraldehyde + H+ + Nicotinamide adenine dinucleotide phosphate - reduced -> Glycerol + Nicotinamide adenine dinucleotide phosphate  (cytosol)
   Genes: WP_091368826.1 or WP_091379597.1
2. D-Glyceraldehyde dehydrogenase, EC 1.2.1.3
   D-Glyceraldehyde + H2O + Nicotinamide adenine dinucleotide -> (R)-Glycerate + 2 H+ + Nicotinamide adenine dinucleotide - reduced  (cytosol)
   Genes: WP_091370649.1 or WP_091372057.1
Subsystem: Glycerolipid metabolism

1. Aldehyde dehydrogenase  formaldehyde  NAD, EC 1.2.1.46
   Formaldehyde + H2O + Nicotinamide adenine dinucleotide -> Formate + 2 H+ + Nicotinamide adenine dinucleotide - reduced  (cytosol)
   Genes: WP_091372057.1 or WP_091378548.1
Subsystem: Redox Metabolism

1. Allantoin transport in via proton symport
   Allantoin [extracellular space] + H+ [extracellular space] <-> Allantoin [cytosol] + H+ [cytosol]
2. Deoxyadenosine kinase, EC 2.7.1.76
   ATP + Deoxyadenosine -> ADP + DAMP + H+  (cytosol)
   Genes: WP_091374159.1
Subsystem: Purine metabolism

1. Anthranilate synthase 2, EC 4.1.3.27
   Chorismate + Ammonium -> Anthranilate + H+ + H2O + Pyruvate  (cytosol)
   Genes: WP_091378237.1 and WP_091378241.1
Subsystem: Phenylalanine, tyrosine and tryptophan biosynthesis

1. Betaine-aldehyde dehydrogenase, EC 1.2.1.8
   Betaine aldehyde + H2O + Nicotinamide adenine dinucleotide phosphate -> Glycine betaine + 2 H+ + Nicotinamide adenine dinucleotide phosphate - reduced  (cytosol)
2. CHOLINE-SULFATASE-RXN, EC 3.1.6.6
   H2O + Choline sulfate -> Choline + H+ + Sulfate  (cytosol)
   Genes: WP_091377864.1
Subsystem: Alternate Carbon and Nitrogen source, Amines and Polyamines Metabolism

1. Choline dehydrogenase, EC 1.1.1.1
   Choline + Nicotinamide adenine dinucleotide -> Betaine aldehyde + H+ + Nicotinamide adenine dinucleotide - reduced  (cytosol)
2. G glutamyltransferase, EC 2.3.2.2
   L-Alanine + Reduced glutathione -> Cys-Gly + 5 L Glutamyl L alanine  (cytosol)
   Genes: WP_091380772.1
Subsystem: Other Amino Acid Metabolism

1. Choline sulfate ABC transporter
   ATP [cytosol] + H2O [cytosol] + Choline sulfate [periplasm] -> ADP [cytosol] + H+ [cytosol] + Phosphate [cytosol] + Choline sulfate [cytosol]
Subsystem: Transport, ABC system

1. Cyanophycinase
   2 H2O + Cyanophycin (multi-Larginyl-poli [L--aspartic acid]) polimer (n+2) -> L-Arginine + L-Aspartate + Cyanophycin (multi-Larginyl-poli [L--aspartic acid]) polimer (n)  (cytosol)
   Genes: WP_091377189.1
2. Cyanophycin sinthetase
   L-Arginine + L-Aspartate + 2 ATP + Cyanophycin (multi-Larginyl-poli [L--aspartic acid]) polimer (n) -> 2 ADP + 2 H+ + 2 Phosphate + Cyanophycin (multi-Larginyl-poli [L--aspartic acid]) polimer (n+2)  (cytosol)
   Genes: WP_091377187.1
Subsystem: cyanophycin metabolism

1. Dihydroneopterin aldolase
   Dihydroneopterin -> Glycolaldehyde + 2 Amino 4 hydroxy 6 hydroxymethyl 7 8 dihydropteridine  (cytosol)
   Genes: WP_091371298.1 or WP_091373697.1
2. PABB, EC 2.6.1.85
   Chorismate + Ammonium -> 4-amino-4-deoxychorismate + H2O  (cytosol)
Subsystem: Folate biosynthesis

1. DHORD3, EC 1.3.3.1
   (S)-Dihydroorotate + Menaquinone 6 <-> Orotate + Menaquinol 6  (cytosol)
   Genes: WP_091375130.1
Subsystem: UTP/CTP de novo Synthesis

1. 6,7-dihydropteridine reductase, EC 1.5.1.34
   H+ + Nicotinamide adenine dinucleotide - reduced + 6,7-Dihydrobiopterin -> Nicotinamide adenine dinucleotide + Tetrahydrobiopterin  (cytosol)
   Genes: WP_091379549.1
Subsystem: Tetrahydrobiopterin

1. Endoglucanase (beta-1,4 glc) (extracellular)
   124 H2O + Celluose (n=500 repeating units, beta-1,4 glc) -> 125 Cellulose (n=4 repeating units)  (extracellular space)
   Genes: WP_091370985.1
Subsystem: Cellulose Metabolism

1. Fatty acid  CoA ligase  hexadecanoate, EC 6.2.1.3
   ATP + Coenzyme A + Hexadecanoate (n-C16:0) -> AMP + Palmitoyl-CoA (n-C16:0CoA) + Diphosphate  (cytosol)
   Genes: WP_091375246.1 or WP_091380020.1
Subsystem: Fatty acid activation

1. Formate dehydrogenase, EC 1.2.1.2
   Formate + Nicotinamide adenine dinucleotide -> CO2 + Nicotinamide adenine dinucleotide - reduced  (cytosol)
   Genes: WP_091372965.1 and WP_091380459.1
Subsystem: Methane metabolism

1. FMN dependent monooxygenase  taurine
   O2 + Taurine + Flavin mononucleotide reduced -> FMN + H+ + H2O + Sulfite + Aminoacetaldehyde  (cytosol)
Subsystem: Phosphate and sulfur

1. Quinon:iron(III) oxidoreductase
   2 Fe3+ [extracellular space] + Ubiquinol [cytosol] -> 2 Fe2+ [extracellular space] + 2 H+ [extracellular space] + Ubiquinone [cytosol]
2. Flavodoxin : nadp reductase
   2 Flavodoxin reduced + H+ + Nicotinamide adenine dinucleotide - reduced + 2 Nicotinamide adenine dinucleotide phosphate <-> 2 Flavodoxin semi oxidized + Nicotinamide adenine dinucleotide + 2 Nicotinamide adenine dinucleotide phosphate - reduced  (cytosol)
Subsystem: Energy Metabolism

1. Ferredoxin---NADP+ reductase, EC 1.18.1.2
   H+ + Nicotinamide adenine dinucleotide phosphate + 2 Reduced ferredoxin <-> Nicotinamide adenine dinucleotide phosphate - reduced + 2 Oxidized ferredoxin  (cytosol)
Subsystem: Photosynthesis

1. GADktpp, EC 1.1.99.3
   Flavin adenine dinucleotide oxidized [cytosol] + D-Gluconate [periplasm] <-> Flavin adenine dinucleotide reduced [cytosol] + 2-Dehydro-D-gluconate [periplasm]
   Genes: WP_091370482.1 and WP_091373305.1
Subsystem: Glycolysis

1. Glycine-cleavage complex, EC 1.4.4.2
   Glycine + H+ + Lipoylprotein -> CO2 + S Aminomethyldihydrolipoylprotein  (cytosol)
Subsystem: Glycine, serine and threonine metabolism

1. Glycine cleavage complex, EC 2.1.2.10
   5,6,7,8-Tetrahydrofolate + S Aminomethyldihydrolipoylprotein -> 5,10-Methylenetetrahydrofolate + Ammonium + Dihydrolipolprotein  (cytosol)
   Genes: WP_091378031.1 or (WP_091377665.1 and WP_091378031.1)
Subsystem: One carbon pool by folate

1. GGLUCT2
   5 L Glutamyl L alanine -> L-Alanine + 5-Oxoproline  (cytosol)
Subsystem: Membrane Metabolism

1. Glycolate oxidase, EC 1.1.3.15
   Glycolate + O2 -> Glyoxylate + Hydrogen peroxide  (cytosol)
   Genes: WP_091371299.1
2. Glyoxylate oxidase
   Glyoxylate + H2O + Nicotinamide adenine dinucleotide -> 2 H+ + Nicotinamide adenine dinucleotide - reduced + Oxalate  (cytosol)
   Genes: WP_091370649.1 or WP_091372057.1
Subsystem: Glyoxylate and dicarboxylate metabolism

1. Glycolate dehydrogenase (NAD), EC 1.1.1.79
   Glyoxylate + H+ + Nicotinamide adenine dinucleotide - reduced -> Glycolate + Nicotinamide adenine dinucleotide  (cytosol)
   Genes: WP_091379705.1
Subsystem: Glyoxylate Metabolism

1. Glycogen hydrolysis by samylases
   1124 H2O + Glycogen (n=1500 repeat units) (glc alpha 1,4/6 glc) -> 750 D-Glucose + 375 Maltose  (extracellular space)
   Genes: WP_091379857.1
Subsystem: Glycogen Metabolism

1. Glutathione peridoxase, EC 1.11.1.9
   2 Reduced glutathione + Hydrogen peroxide -> Oxidized glutathione + 2 H2O  (cytosol)
   Genes: WP_091378670.1
2. 5-Oxoproline amidohydrolase (ATP-hydrolysing) (ir), EC 3.5.2.9
   ATP + 2 H2O + 5-Oxoproline -> ADP + L-Glutamate + H+ + Phosphate  (cytosol)
Subsystem: Glutathione metabolism

1. Hydroxymethylglutaryl-CoA lyase, EC 4.1.3.4
   Hydroxymethylglutaryl CoA -> Acetoacetate + Acetyl-CoA  (cytosol)
   Genes: WP_091373763.1
Subsystem: Terpenoid backbone biosynthesis

1. LDH D1
   D-Lactate + Menaquinone 6 -> Pyruvate + Menaquinol 6  (cytosol)
   Genes: WP_091371715.1
2. NADPHQR
   H+ + Nicotinamide adenine dinucleotide phosphate - reduced + Menaquinone 6 -> Nicotinamide adenine dinucleotide phosphate + Menaquinol 6  (cytosol)
   Genes: WP_091379708.1
Subsystem: Respiratory chain

1. Laminaribiase
   H2O + Laminaribiose -> 2 D-Glucose  (cytosol)
   Genes: WP_091369338.1 or WP_091370348.1
2. Laminarinase (extracellular)
   14 H2O + Laminarin (n=30 repeat units, beta -1,3 glc) -> 15 Laminaribiose  (extracellular space)
   Genes: WP_091372921.1
Subsystem: Laminarine Metabolism

1. Myo Inositol 1 phosphate synthase, EC 5.5.1.4
   D-Glucose 6-phosphate -> 1D-myo-Inositol 1-phosphate  (cytosol)
   Genes: WP_091374501.1
Subsystem: Inositol phosphate metabolism

1. Methylmalonate-semialdehyde dehydrogenase (propanol), EC 1.2.1.87
   Coenzyme A + Nicotinamide adenine dinucleotide + Propanal <-> H+ + Nicotinamide adenine dinucleotide - reduced + Propanoyl-CoA  (cytosol)
Subsystem: 1 2 Propanediol Catabolism

1. Ammomnium proton dissociation
   H+ + Ammonia <-> Ammonium  (cytosol)
   Genes: none (spontaneous)
Subsystem: Other

1. Nucleoside-triphosphatase (ATP), EC 3.6.4.9
   ATP + H2O -> ADP + H+ + Phosphate  (cytosol)
   Genes: WP_091376241.1 or WP_091378052.1 or WP_091379034.1
2. ATP maintenance requirement, EC 3.6.1.15, 3.6.1.3, 3.6.1.5
   ATP + H2O -> ADP + H+ + Phosphate  (cytosol)
   Genes: none (spontaneous)
Subsystem: Biomass and maintenance functions

1. NTRARz
   Nitrate + Reduced thioredoxin -> H2O + Nitrite + Oxidized thioredoxin  (cytosol)
   Genes: WP_091367847.1
Subsystem: Nitrite metabolism

1. Oxalate decarboxylase, EC 4.1.1.2
   H+ + Oxalate -> CO2 + Formate  (cytosol)
   Genes: WP_091375818.1
Subsystem: Photorespiration/Glyoxylate Degredation

1. Pyruvate dehydrogenase (lipoamide), EC 1.2.4.1
   H+ + Pyruvate + Lipoamide -> CO2 + S-Acetyldihydrolipoamide  (cytosol)
   Genes: WP_091370885.1
2. Pyruvate dehydrogenase (dihydrolipoamide) reversible, EC 2.3.1.12
   Coenzyme A + S-Acetyldihydrolipoamide <-> Acetyl-CoA + Dihydrolipoamide  (cytosol)
Subsystem: Gluconeogenesis

1. L-Phenylalanine carboxy-lyase, EC 4.1.1.53
   H+ + L-Phenylalanine -> CO2 + Phenethylamine  (cytosol)
2. Phenethylamine oxidase, EC 1.4.3.6
   H2O + O2 + Phenethylamine -> Hydrogen peroxide + Ammonium + Phenylacetaldehyde  (cytosol)
   Genes: WP_091372487.1
Subsystem: Phenylalanine metabolism

1. L-Phenylalanine,tetrahydrobiopterin:oxygen oxidoreductase (4-hydroxylating) Phenylalanine, tyrosine and tryptophan biosynthesis EC:1.14.16.1
   O2 + L-Phenylalanine + Tetrahydrobiopterin -> H2O + L-Tyrosine + 6,7-Dihydrobiopterin  (cytosol)
   Genes: WP_091369654.1
Subsystem: Homogentisate Pathway

1. Polyphosphate kinase
   ATP + Diphosphate -> ADP + Inorganic triphosphate  (cytosol)
   Genes: WP_091371304.1 or WP_091372385.1 or WP_091374001.1
2. Polyphosphate kinase
   ATP + Phosphate -> ADP + Diphosphate  (cytosol)
   Genes: WP_091371304.1 or WP_091372385.1 or WP_091374001.1
Subsystem: Respiration

1. Pyridoxine oxidase, EC 1.4.3.5
   O2 + Pyridoxine -> Hydrogen peroxide + Pyridoxal  (cytosol)
   Genes: WP_091375152.1
Subsystem: Vitamin B6 metabolism

1. Pyridoxal oxidase, EC 1.4.3.5
   2 Hydrogen peroxide + Pyridoxamine -> 2 H2O + Ammonium + 0.5 O2 + Pyridoxal  (cytosol)
   Genes: WP_091375152.1
Subsystem: Pyridoxine Metabolism

1. Raffinose hydrolase, EC 3.2.1.26
   H2O + Raffinose -> D-Fructose + Melibiose  (periplasm)
Subsystem: Alternate Carbon source

1. Sucrose phosphate synthase, EC 2.4.1.14
   D-Fructose 6-phosphate + UDPglucose -> H+ + Sucrose 6-phosphate + UDP  (cytosol)
2. Sucrose-phosphate phosphatase, EC 3.1.3.24
   H2O + Sucrose 6-phosphate -> Phosphate + Sucrose  (cytosol)
   Genes: WP_091372643.1
Subsystem: Glycogen and sucrose metabolism

1. Succinyl-coA reductase (NADPH), EC 1.2.1.76
   H+ + Nicotinamide adenine dinucleotide phosphate - reduced + Succinyl-CoA <-> Coenzyme A + Nicotinamide adenine dinucleotide phosphate + Succinic semialdehyde  (cytosol)
   Genes: WP_091373978.1
Subsystem: Oxidoreduction of electron transfer metabolites

1. DTDP-4-dehydrorhamnose reductase, EC 1.1.1.133
   DTDP-L-rhamnose + Nicotinamide adenine dinucleotide phosphate <-> DTDP-4-dehydro-6-deoxy-L-mannose + H+ + Nicotinamide adenine dinucleotide phosphate - reduced  (cytosol)
   Genes: WP_091375942.1
Subsystem: Lipopolysaccharide biosynthesis

1. Hydrogen peroxide reductase (thioredoxin), EC 1.11.1.16
   Hydrogen peroxide + Reduced thioredoxin -> 2 H2O + Oxidized thioredoxin  (cytosol)
   Genes: (WP_091367847.1 and WP_091370766.1) or (WP_091367847.1 and WP_091376494.1) or (WP_091370134.1 and WP_091370160.1)
Subsystem: Cofactor and Prosthetic Group Metabolism

1. Tryptophan transaminase, EC 2.6.1.27
   2-Oxoglutarate + L-Tryptophan <-> L-Glutamate + Indolepyruvate  (cytosol)
   Genes: WP_091377786.1
Subsystem: Tryptophan metabolism